Organism: Selaginella moellendorffii
Source: MapMan bin assignment (PLAZA 5.0)

Factor (1):
SMO143G0024

Factor (4):
SMO144G0125, SMO197G0082, SMO347G0425, SMO364G0794

MapMan bin: Vesicle trafficking > post-Golgi trafficking > coat protein recruiting > ARF-GTPase guanyl-nucleotide exchange
Identifier: 22.3.2.2
Parent bin: Vesicle trafficking > post-Golgi trafficking > coat protein recruiting
Child terms with annotated genes: Vesicle trafficking > post-Golgi trafficking > coat protein recruiting > ARF-GTPase guanyl-nucleotide exchange > ARF-GEF factor (GBF) (1); Vesicle trafficking > post-Golgi trafficking > coat protein recruiting > ARF-GTPase guanyl-nucleotide exchange > ARF-GEF factor (BIG) (4)
